AGORA2 Staphylococcus warneri L37603: Butanoate metabolism
Organism: Staphylococcus warneri L37603
5 reactions and 9 genes.

reaction | equation | compartment | EC | gene rule | PMID
2-hydroxyglutarate dehydrogenase | 2-Oxoglutarate + H+ + NADH <=> 2-hydroxyglutarate + NAD+ | cytosol | 1.1.99.2 | WP_002452191.1 | -
acetolactate decarboxylase | (S)-2-Acetolactate + H+ => (R)-Acetoin + CO2 | cytosol | 4.1.1.5 | STAWA0001_RS07365 or WP_002451569.1 | -
acetoin dehydrogenase complex | (R)-Acetoin + CoA + NAD+ <=> Acetaldehyde + Acetyl-CoA + H+ + NADH | cytosol | 2.3.1.190 | STAWA0001_RS01555 and STAWA0001_RS01550 and STAWA0001_RS01545 and STAWA0001_RS01560 | -
R R butanediol dehydrogenase | R R 2 3 Butanediol + NAD+ <=> (R)-Acetoin + H+ + NADH | cytosol | 1.1.1.4 | STAWA0001_RS01410 | -
acyl-CoA dehydrogenase (butanoyl-CoA) | crotonoyl-CoA(4-) + H+ + NADH <=> Butanoyl-CoA + NAD+ | cytosol | 1.3.8.1 | STAWA0001_RS00970 | -